Organism: Homo sapiens

Predicted complexes listed under this subunit:
[this subunit], ZBTB2 [hu.MAP3]
[this subunit], ZBTB25, ZBTB2, ZNF639 [hu.MAP3]
[this subunit], SPANXN5, DESI1, LACC1 [hu.MAP3]
[this subunit], HECTD2, RNF166, PARP11 [hu.MAP2]
MPC2, [this subunit], ADSL, NSDHL, SYT6, SYT10, MADD, SYT3 [hu.MAP3]
MPC2, [this subunit], NSDHL, SYT6, SYT10, MADD, SYT3, TMPRSS11E [hu.MAP3]
LALBA, CSN3, [this subunit], ZBTB25, ELP6, ZBTB2, ELP5, ELP4, PIPOX, ZNF639 [hu.MAP3]

Subunit: LIG1